One subsystem of AGORA2 Enterococcus faecalis ERR2221203, a genome-scale metabolic model of Enterococcus faecalis ERR2221203, version 2.01: 3 reactions and 2 genes.

- (S)-2-Acetolactate + H+ → (R)-Acetoin + CO2 in the cytosol. acetolactate decarboxylase (EC 4.1.1.5), encoded by ERR2221203.contigs.RAST.CDS.2147.
- (R)-Acetoin + CoA + NAD+ ⇌ Acetaldehyde + Acetyl-CoA + H+ + NADH in the cytosol. acetoin dehydrogenase complex (EC 2.3.1.190), no gene assigned.
- ATP + Butyrate ⇌ ADP + Butanoyl phosphate in the cytosol. Butyrate kinase, reversible (EC 2.7.2.7), encoded by ERR2221203.contigs.RAST.CDS.2665.

Subsystem: Butanoate metabolism